Lysine degradation - Mongoliitalea daihaiensis
KEGG pathway mda00310
Organism: Mongoliitalea daihaiensis (Prokaryotes > Bacteria > Bacteroidota > Mongoliitalea)
Genes are placed on KEGG's reference pathway by orthology. The organism may not use every step.
Class: Metabolism > Amino acid metabolism

## Reactions
- 5-Oxopentanoate <=> Glutarate. 5-Oxopentanoate + NAD+ + H2O <=> Glutarate + NADH + H+ (R02401, EC 1.2.1.20). Catalysed by succinate-semialdehyde dehydrogenase / glutarate-semialdehyde dehydrogenase: IPZ59_19515.
- (S)-2-Hydroxyglutarate => 2-Oxoglutarate. (S)-2-Hydroxyglutarate + Quinone <=> 2-Oxoglutarate + Hydroquinone (R12217, EC 1.1.5.13). Catalysed by (S)-2-hydroxyglutarate dehydrogenase: lhgO (IPZ59_15695).
- Glutaryl-CoA => Crotonoyl-CoA. Glutaryl-CoA + Electron-transferring flavoprotein <=> Crotonoyl-CoA + Reduced electron-transferring flavoprotein + CO2 (R02488, EC 1.3.8.6). Catalysed by glutaryl-CoA dehydrogenase: IPZ59_16505.
- Acetoacetyl-CoA => Acetyl-CoA. 2 Acetyl-CoA <=> CoA + Acetoacetyl-CoA (R00238, EC 2.3.1.9). Catalysed by acetyl-CoA C-acetyltransferase: IPZ59_13945.
- L-Lysine <=> D-Lysine (R00460, EC 5.1.1.10). Catalysed by amino-acid racemase: IPZ59_12060.
- L-2-Aminoadipate 6-semialdehyde <=> L-2-Aminoadipate (R13037). Catalysed by L-aminoadipate-semialdehyde dehydrogenase: IPZ59_19705.
- [Dihydrolipoyllysine-residue succinyltransferase] S-glutaryldihydrolipoyllysine => Glutaryl-CoA. Glutaryl-CoA + Enzyme N6-(dihydrolipoyl)lysine <=> CoA + [Dihydrolipoyllysine-residue succinyltransferase] S-glutaryldihydrolipoyllysine (R02571, EC 2.3.1.61). Catalysed by 2-oxoglutarate dehydrogenase E2 component (dihydrolipoamide succinyltransferase): odhB (IPZ59_07855), IPZ59_12910.
- Enzyme N6-(dihydrolipoyl)lysine => Enzyme N6-(lipoyl)lysine. Enzyme N6-(dihydrolipoyl)lysine + NAD+ <=> Enzyme N6-(lipoyl)lysine + NADH + H+ (R07618, EC 1.8.1.4). Catalysed by dihydrolipoyl dehydrogenase: lpdA (IPZ59_07860), lpdA (IPZ59_09575).
- D-Lysine <=> 6-Amino-2-oxohexanoate. D-Lysine + 2-Oxo acid <=> 6-Amino-2-oxohexanoate + D-Amino acid (R02851, EC 2.6.1.21). Catalysed by D-alanine transaminase: IPZ59_19810.
- 4-Trimethylammoniobutanal => 4-Trimethylammoniobutanoate. 4-Trimethylammoniobutanal + NAD+ + H2O <=> 4-Trimethylammoniobutanoate + NADH + H+ (R03283, EC 1.2.1.3). Catalysed by aldehyde dehydrogenase (NAD+): IPZ59_03700.
